Organism: Enterovibrio coralii. Proteins placed by automatic annotation (unreviewed entries).

Sub-pathway: L-ornithine and urea from L-arginine
Step 1 of 1: arginase (EC 3.5.3.1). Genes: ATN88_05545 (A0A135ICM1)
  L-arginine + H2O = urea + L-ornithine [RHEA:20569]

Pathway: urea cycle (nitrogen metabolism) in Enterovibrio coralii.
